Organism: Erigeron canadensis
Source: MapMan bin assignment (PLAZA 5.0)

Genes assigned to this bin (3):
- ECA232G0296
- ECA233G0125
- ECA232G3771

MapMan bin: Photosynthesis > photophosphorylation > Cytb6/f to PS-I electron carriers > plastocyanin copper-protein (PetE)
Identifier: 1.1.3.1
Parent bin: Photosynthesis > photophosphorylation > Cytb6/f to PS-I electron carriers
